MapMan bin: Cell wall > pectin > homogalacturonan > modification and degradation > pectin methylesterase
Species: Arabidopsis thaliana
Database: MapMan bin assignment (Mercator4 X4, Ensembl Plants 39)
Identifier: 21.3.1.2.1
Parent bin: Cell wall > pectin > homogalacturonan > modification and degradation

Genes assigned to this bin (62):
AT1G05310, AT1G11370, AT1G11590, AT1G23200, AT2G19150, AT2G26440, AT2G26450, AT2G36700, AT2G36710, AT2G45220, AT2G47280, AT2G47550, AT3G05610, AT3G05620, AT3G06830, AT3G10720, AT3G17060, AT3G24130, AT3G27980, AT3G43270, AT3G47400, AT3G49220, AT3G60730, AT4G02300, AT4G02320,
AT4G03930, AT4G15980, AT4G33230, AT5G04960, AT5G04970, AT5G07410, AT5G07420, AT5G07430, AT5G09760, AT5G18990, AT5G19730, AT5G20860, AT5G26810, AT5G27870, AT5G49180, AT5G51490, AT5G51500, AT5G61680, AT5G64640, ATPMEPCRB, ATPMEPCRC, ATPMEPCRD, PE11, PME1, PME2,
PME38, PME44, PME61, PME7, PMEPCRA, PMEPCRF, PPME1, QRT1, RHS12, VGD1, VGDH1, VGDH2
